Organism: Tarenaya hassleriana
Source: MapMan bin assignment (PLAZA 5.0)

Genes assigned to this bin (6):
THA.LOC104799086, THA.LOC104799300, THA.LOC104809928, THA.LOC104811122, THA.LOC104824469, THA.LOC104827579

MapMan bin: Chromatin organisation > post-translational histone modification > histone lysine methylation > histone methylation reader activities > histone H3K36 methylation reader (EML)
Identifier: 12.3.3.9.2
Parent bin: Chromatin organisation > post-translational histone modification > histone lysine methylation > histone methylation reader activities
